A KEGG organism pathway
Organism: Nonomuraea coxensis (Prokaryotes > Bacteria > Actinomycetota > Nonomuraea)
Genes are placed on KEGG's reference pathway by orthology. The organism may not use every step.

## Interactions and regulation (reference wiring, genes placed by orthology)
  nifS/iscS1/iscS2 activates sseA/Nocox_03510 [TST].
  nifS/iscS1/iscS2 activates tusA/Nocox_38710 [tusA].
  cysO1 group (cysO1, cysO2, cysO3, Nocox_03480 [moaD]) binds moeZ.
  cysO1 group activates moaE1.
  nifS/iscS1/iscS2 activates moeZ.
  nifS/iscS1/iscS2 activates thiI.

## Genes
  nifS (Nocox_14590): Cysteine desulfurase [K04487; EC 2.8.1.7]
  iscS1 (Nocox_25470): Cysteine desulfurase [K04487; EC 2.8.1.7]
  iscS2 (Nocox_35290): Cysteine desulfurase [K04487; EC 2.8.1.7]
  Nocox_03510: Putative thiosulfate sulfurtransferase [K01011; EC 2.8.1.1, 2.8.1.2]
  sseA (Nocox_31070): 3-mercaptopyruvate sulfurtransferase [K01011; EC 2.8.1.1, 2.8.1.2]
  tusA (Nocox_14585): Sulfurtransferase TusA [K04085; EC 2.8.1.-]
  Nocox_38710: sulfur transfer protein SirA [K04085; EC 2.8.1.-]
  mnmA (Nocox_35280): tRNA-specific 2-thiouridylase MnmA [K00566; EC 2.8.1.13]
  moaE1 (Nocox_36195): Molybdopterin synthase catalytic subunit 1 [K03635; EC 2.8.1.12]
  moaA1 (Nocox_26355): Cyclic pyranopterin monophosphate synthase [K03639; EC 4.1.99.22]
  Nocox_03480: ThiS family protein [K03636]
  cysO1 (Nocox_08290): Sulfur carrier protein CysO [K03636]
  cysO2 (Nocox_18825): Sulfur carrier protein CysO [K03636]
  cysO3 (Nocox_39095): Sulfur carrier protein CysO [K03636]
  moeZ (Nocox_36345): putative adenylyltransferase/sulfurtransferase MoeZ [K21147; EC 2.7.7.80, 2.7.7.-, 2.8.1.11, 2.8.1.-]
  moaC2 (Nocox_37900): Cyclic pyranopterin monophosphate synthase accessory protein 2 [K03637; EC 4.6.1.17]
  thiI (Nocox_14885): putative tRNA sulfurtransferase [K03151; EC 2.8.1.4]
  Nocox_14975: sulfur carrier protein ThiS [K03154]
  cysM (Nocox_08295): O-phosphoserine sulfhydrylase [K21148; EC 2.5.1.113]
  mec (Nocox_08285): CysO-cysteine peptidase [K21140; EC 3.13.1.6]

Name of this pathway: Sulfur relay system - Nonomuraea coxensis
KEGG pathway ncx04122
Class: Genetic Information Processing > Folding, sorting and degradation
